Clusters of the STRING functional association network
Organism: Caenorhabditis elegans

Mixed, incl. Iron-sulfur cluster assembly, and Prosthetic group metabolic process: ptps-1, B0205.6, C11D2.4, mms-19, C45G3.3, glrx-3, nubp-1, bpl-1, F13H8.9, F22B8.7, cat-4, F35D2.6, F38A5.2, moc-3, urm-1, F45G2.10, F49E2.1, F49H6.5, F53G2.12, F56A11.5, oxy-5, frh-1, K10D2.7, K11H12.1, M01F1.3, mocs-1, R06C7.6, lpd-8, lin-46, moc-1, T12D8.10, T20B12.7, nmrk-1, T28F3.5, moc-2, W01A11.7, Y105E8A.11, fre-1, Y116A8C.27, Y18D10A.9, Y32H12A.6, gfrp-1, coa-1, tgt-2, Y39B6A.3, Y45F10D.4, Y54G9A.7, oxy-4, Y62E10A.6, Y73F8A.27, abtm-1, Y92H12BL.1, Y92H12BL.4, Y92H12BL.5, Y92H12BM.1, lpl-1, tgt-1
Mixed, incl. Iron-sulfur cluster assembly, and Prosthetic group metabolic process: B0205.6, mms-19, C45G3.3, glrx-3, nubp-1, bpl-1, F13H8.9, F22B8.7, F35D2.6, moc-3, urm-1, F45G2.10, F49E2.1, F49H6.5, F53G2.12, F56A11.5, oxy-5, frh-1, K10D2.7, K11H12.1, M01F1.3, mocs-1, lpd-8, lin-46, moc-1, T12D8.10, T20B12.7, nmrk-1, T28F3.5, moc-2, W01A11.7, Y105E8A.11, fre-1, Y116A8C.27, Y18D10A.9, Y32H12A.6, Y39B6A.3, Y45F10D.4, Y54G9A.7, oxy-4, Y62E10A.6, Y73F8A.27, abtm-1, Y92H12BL.1, Y92H12BL.4, Y92H12BL.5, Y92H12BM.1, lpl-1
Mixed, incl. Iron-sulfur cluster assembly, and BolA protein: B0205.6, mms-19, C45G3.3, glrx-3, nubp-1, bpl-1, F13H8.9, F35D2.6, F45G2.10, F53G2.12, oxy-5, frh-1, K11H12.1, M01F1.3, lpd-8, T12D8.10, T20B12.7, T28F3.5, Y105E8A.11, fre-1, Y116A8C.27, Y18D10A.9, Y32H12A.6, Y39B6A.3, Y45F10D.4, Y54G9A.7, oxy-4, Y62E10A.6, Y73F8A.27, abtm-1, Y92H12BL.1, Y92H12BL.4, Y92H12BL.5, Y92H12BM.1, lpl-1
Mixed, incl. Iron-sulfur cluster assembly, and BolA protein: B0205.6, mms-19, C45G3.3, glrx-3, nubp-1, bpl-1, F13H8.9, F45G2.10, F53G2.12, oxy-5, frh-1, K11H12.1, M01F1.3, lpd-8, T12D8.10, T20B12.7, T28F3.5, Y105E8A.11, fre-1, Y116A8C.27, Y18D10A.9, Y39B6A.3, Y45F10D.4, Y54G9A.7, oxy-4, Y62E10A.6, Y73F8A.27, abtm-1, lpl-1
Iron-sulfur cluster assembly, and BolA protein: B0205.6, mms-19, glrx-3, nubp-1, F13H8.9, F45G2.10, F53G2.12, oxy-5, frh-1, K11H12.1, lpd-8, T12D8.10, T20B12.7, Y105E8A.11, fre-1, Y18D10A.9, Y39B6A.3, Y45F10D.4, Y54G9A.7, oxy-4, Y62E10A.6, Y73F8A.27, abtm-1
Iron-sulfur cluster assembly, and Electron transport from NADPH to Ferredoxin: B0205.6, mms-19, nubp-1, F13H8.9, F45G2.10, F53G2.12, frh-1, lpd-8, T20B12.7, fre-1, Y18D10A.9, Y39B6A.3, Y45F10D.4, oxy-4, Y62E10A.6, Y73F8A.27, abtm-1
Mitochondrial iron-sulfur cluster biogenesis, and Cysteine desulfurase: B0205.6, F13H8.9, F53G2.12, frh-1, lpd-8, Y39B6A.3, Y45F10D.4, Y62E10A.6, Y73F8A.27, abtm-1
Electron transport from NADPH to Ferredoxin, and FeS cluster biogenesis: lpd-8, Y39B6A.3, Y62E10A.6, Y73F8A.27, abtm-1
CIA complex: mms-19, nubp-1, F45G2.10, Y18D10A.9, oxy-4
Lipoic acid metabolism, and acetyl-CoA carboxylase activity: C45G3.3, bpl-1, M01F1.3, T28F3.5, Y116A8C.27, lpl-1
Mixed, incl. Alkylthioltransferase activity, and Diadenosine polyphosphate catabolic process: F35D2.6, Y32H12A.6, Y92H12BL.1, Y92H12BL.4, Y92H12BL.5, Y92H12BM.1
Prosthetic group metabolic process: moc-3, urm-1, F49E2.1, F49H6.5, K10D2.7, mocs-1, lin-46, moc-1, nmrk-1, moc-2
Prosthetic group metabolic process: F49E2.1, F49H6.5, lin-46, nmrk-1, moc-2
tRNA-guanine transglycosylation, and TraB/PrgY/GumN family: C11D2.4, F38A5.2, R06C7.6, tgt-2, tgt-1
Mixed, incl. Steroid hydroxylase activity, and Linker histone H1/H5: cyp-34A9, hil-7, ugt-51, cyp-33A1, nhr-156, dod-3, ugt-41, cyp-13A12, far-5, hil-3, madf-2, his-8, acs-1, dhs-2, nhr-60, ugt-14, cyp-35B1, cyp-14A3, mtl-1, miz-1, cyp-34A2, cyp-33D3, nft-1, hil-2
Mixed, incl. Linker histone H1/H5, and Histidine triad, conserved site: hil-7, ugt-51, cyp-33A1, ugt-41, hil-3, his-8, dhs-2, ugt-14, cyp-35B1, cyp-14A3, nft-1, hil-2
Mixed, incl. Linker histone H1/H5, and Nucleosome assembly: hil-7, ugt-51, cyp-33A1, hil-3, ugt-14, hil-2
Mixed, incl. Medium-chain fatty acid-CoA ligase activity, and Nematode fatty acid retinoid binding protein (Gp-FAR-1): cyp-13A12, far-5, acs-1, cyp-34A2, cyp-33D3
Mixed, incl. Epoxide hydrolase, and Short-chain dehydrogenase/reductase, conserved site: C45B11.6, C45B11.8, D1054.8, H19N07.3, srg-42, cnc-10
Detoxification of Reactive Oxygen Species, and Glutaredoxin: trx-2, djr-1.1, C04E12.5, trxr-1, glrx-22, sod-3, C14B9.2, sod-1, glod-4, C46A5.4, C49A9.2, djr-1.2, prdx-2, sod-2, F10D7.3, F26F4.9, F35F10.1, msra-1, F44E2.6, F47B7.2, gpx-8, sod-4, trx-5, pxn-2, R05H10.3, prdx-3, T01D3.3, T06D8.10, gpx-6, lrk-1, W01B11.6, W04G5.4, catp-6, glrx-10, trx-4, glrx-5, Y50D4B.4, gst-32, ctl-3, ctl-2, ctl-1, Y55F3AR.2, Y71H2AR.1, Y73B6BL.12, gpx-4, ZC334.7, glrx-21, sod-5, trxr-2, pxn-1
Detoxification of Reactive Oxygen Species, and Methylglyoxal metabolic process: trx-2, djr-1.1, C04E12.5, trxr-1, sod-3, sod-1, glod-4, C46A5.4, C49A9.2, djr-1.2, prdx-2, sod-2, F26F4.9, F35F10.1, msra-1, F44E2.6, gpx-8, sod-4, pxn-2, R05H10.3, prdx-3, T01D3.3, T06D8.10, gpx-6, lrk-1, W01B11.6, W04G5.4, catp-6, trx-4, Y50D4B.4, ctl-3, ctl-2, ctl-1, Y71H2AR.1, Y73B6BL.12, gpx-4, sod-5, trxr-2, pxn-1
Detoxification of Reactive Oxygen Species, and Methylglyoxal metabolic process: trx-2, djr-1.1, trxr-1, sod-3, sod-1, glod-4, C46A5.4, djr-1.2, prdx-2, sod-2, F26F4.9, msra-1, F44E2.6, gpx-8, sod-4, pxn-2, R05H10.3, prdx-3, T01D3.3, T06D8.10, gpx-6, lrk-1, catp-6, trx-4, ctl-3, ctl-2, ctl-1, Y73B6BL.12, gpx-4, sod-5, trxr-2, pxn-1
Detoxification of Reactive Oxygen Species, and Peroxidasin, peroxidase domain: trx-2, trxr-1, sod-3, sod-1, C46A5.4, prdx-2, sod-2, F26F4.9, msra-1, F44E2.6, gpx-8, sod-4, pxn-2, R05H10.3, prdx-3, T06D8.10, gpx-6, trx-4, ctl-3, ctl-2, ctl-1, Y73B6BL.12, gpx-4, sod-5, trxr-2, pxn-1
Reactive oxygen species metabolic process, and Redox-active center: trx-2, trxr-1, sod-3, sod-1, prdx-2, sod-2, sod-4, prdx-3, gpx-6, trx-4, ctl-3, ctl-2, ctl-1, Y73B6BL.12, gpx-4, sod-5, trxr-2
Superoxide dismutase activity: sod-3, sod-1, sod-2, sod-4, sod-5
Mixed, incl. Thioredoxin, and Thioredoxin peroxidase activity: trxr-1, prdx-2, trx-4, Y73B6BL.12, gpx-4
Peroxidasin, peroxidase domain, and Animal haem peroxidase: C46A5.4, gpx-8, pxn-2, T06D8.10, pxn-1
Methylglyoxal metabolic process, and Roc domain: djr-1.1, glod-4, djr-1.2, T01D3.3, lrk-1, catp-6
Domain present in PNGases and other hypothetical proteins, and Protein-disulfide reductase (NAD(P)) activity: C04E12.5, C49A9.2, F35F10.1, Y50D4B.4, Y71H2AR.1
Mixed, incl. Glutaredoxin subgroup, and Glutaredoxin, PICOT-like: glrx-22, trx-5, glrx-10, glrx-5, gst-32, Y55F3AR.2, glrx-21
Glutathione metabolism: gst-33, C02D5.4, gpx-5, gpx-3, gsto-1, C44B7.7, gsr-1, C53D5.5, gstk-2, E01A2.1, gst-8, gst-7, gst-6, gst-44, F22F7.7, gpx-1, gst-38, gst-24, gcs-1, gst-25, H14N18.4, gst-3, gst-2, gst-4, gss-1, gst-5, gpx-7, gpx-2, gst-36, gst-1, gst-11, gst-41, T03D8.6, anp-1, gst-23, W01A11.1, lap-2, W10C8.4, prdx-6, Y38F2AR.12, gst-10, gst-20, gst-28, gst-39, txdc-12.1, Y7A9A.1, gstk-1, gst-30
Glutathione metabolism: gst-33, C02D5.4, gpx-5, gpx-3, gsto-1, gsr-1, gstk-2, gst-8, gst-7, gst-6, gst-44, F22F7.7, gpx-1, gst-38, gst-24, gst-25, gst-3, gst-2, gst-4, gst-5, gpx-7, gpx-2, gst-36, gst-1, gst-11, gst-41, gst-23, W01A11.1, W10C8.4, prdx-6, gst-10, gst-20, gst-28, gst-39, txdc-12.1, gstk-1, gst-30
Glutathione metabolism: gst-33, C02D5.4, gpx-5, gpx-3, gsto-1, gsr-1, gstk-2, gst-8, gst-7, gst-6, gst-44, F22F7.7, gpx-1, gst-24, gst-25, gst-3, gst-4, gst-5, gpx-7, gpx-2, gst-1, gst-11, gst-41, gst-23, prdx-6, gst-10, gst-20, gst-39, txdc-12.1, gstk-1, gst-30
Glutathione metabolism: C02D5.4, gpx-5, gpx-3, gsto-1, gsr-1, gstk-2, gst-8, gst-7, gst-6, gst-44, F22F7.7, gpx-1, gst-24, gst-25, gst-3, gst-4, gpx-7, gpx-2, gst-1, gst-41, gst-23, prdx-6, gst-10, txdc-12.1, gstk-1
Glutathione metabolism: C02D5.4, gpx-5, gpx-3, gsto-1, gsr-1, gst-7, F22F7.7, gpx-1, gst-4, gpx-7, gpx-2, gst-1, gst-23, prdx-6, gst-10, txdc-12.1
Glutathione peroxidase conserved site, and Glutathione disulfide oxidoreductase activity: C02D5.4, gpx-5, gpx-3, gsr-1, F22F7.7, gpx-1, gpx-7, gpx-2, prdx-6, txdc-12.1
Glutathione peroxidase conserved site, and Pyridine nucleotide-disulphide oxidoreductase: gpx-3, gsr-1, gpx-1, gpx-2, prdx-6
Glutathione S-transferase, Pi class, and Methylarsonate reductase activity: gsto-1, gst-7, gst-1, gst-23, gst-10
Mixed, incl. Glutathione S-transferase, Pi class, and Glutathione S-transferase, omega-class: gst-8, gst-6, gst-44, gst-24, gst-25
Arachidonic acid metabolism, and Synthesis of Prostaglandins (PG) and Thromboxanes (TX): gst-33, gst-5, gst-11, gst-39, gst-30
